Organism: Homo sapiens

Components:
TYW1B (S-adenosyl-L-methionine-dependent tRNA 4-demethylwyosine synthase TYW1B, UniProt Q6NUM6)
MINK1 (Misshapen-like kinase 1, UniProt Q8N4C8)
TNIK (TRAF2 and NCK-interacting protein kinase, UniProt Q9UKE5)

hu.MAP: huMAP3_09757.1
Evidence: machine learning method evidence used in automatic assertion (ECO:0008004)

Complex: Predicted complex MINK1-TNIK-TYW1B
Complex Portal accession: CPX-22638